DNA replication in Halarchaeum grantii

Class: Genetic information processing. Proteins placed by automatic annotation (unreviewed entries).

Member: ribonucleoside-diphosphate reductase (EC 1.17.4.1). Genes: GCM10009037_21440 (A0A830EWS3)
  a 2'-deoxyribonucleoside 5'-diphosphate + [thioredoxin]-disulfide + H2O = a ribonucleoside 5'-diphosphate + [thioredoxin]-dithiol [RHEA:23252]
